Pathway: Butanoate metabolism - Janibacter terrae
KEGG pathway jtr00650
Organism: Janibacter terrae (Prokaryotes > Bacteria > Actinomycetota > Janibacter)
Projected from a reference pathway through KEGG orthologs, so not all of it need apply to this organism.
Only part of this genome's gene assignments is listed here.
Class: Metabolism > Carbohydrate metabolism

Ketone body biosynthesis, acetyl-CoA => acetoacetate/3-hydroxybutyrate/acetone (module M00088, partly present):
(1) Acetyl-CoA <=> Acetoacetyl-CoA. 2 Acetyl-CoA <=> CoA + Acetoacetyl-CoA (R00238, EC 2.3.1.9). Catalysed by acetyl-CoA C-acetyltransferase: V3C34_02940, V3C34_07335.
(2) Acetoacetyl-CoA + Acetyl-CoA => (S)-3-Hydroxy-3-methylglutaryl-CoA. Reaction R01978.
(3) (S)-3-Hydroxy-3-methylglutaryl-CoA => Acetoacetate + Acetyl-CoA. (S)-3-Hydroxy-3-methylglutaryl-CoA <=> Acetyl-CoA + Acetoacetate (R01360, EC 4.1.3.4). Catalysed by hydroxymethylglutaryl-CoA lyase: V3C34_04470.
(4) Acetoacetate <=> (R)-3-Hydroxybutanoate. (R)-3-Hydroxybutanoate + NAD+ <=> Acetoacetate + NADH + H+ (R01361, EC 1.1.1.30). Catalysed by 3-hydroxybutyrate dehydrogenase: V3C34_09930.
(5) From the product of step 3: Acetoacetate => Acetone. Reaction R01366.

Further reactions:
* Acetoacetate <=> Acetoacetyl-CoA. Succinyl-CoA + Acetoacetate <=> Succinate + Acetoacetyl-CoA (R00410, EC 2.8.3.5). Catalysed by 3-oxoacid CoA-transferase subunit B: V3C34_15000.
* Pyruvate => (S)-2-Acetolactate. (S)-2-Acetolactate + CO2 <=> 2 Pyruvate (R00226, EC 2.2.1.6). Catalysed by acetolactate synthase I/III small subunit: ilvN (V3C34_07560).
* Pyruvate => Acetyl-CoA. 2 Reduced ferredoxin + Acetyl-CoA + CO2 + 2 H+ <=> 2 Oxidized ferredoxin + Pyruvate + CoA (R01196, EC 1.2.7.11). Catalysed by 2-oxoglutarate/2-oxoacid ferredoxin oxidoreductase subunit alpha: V3C34_05360; 2-oxoglutarate/2-oxoacid ferredoxin oxidoreductase subunit beta: V3C34_05355.
* Crotonoyl-CoA <=> (S)-3-Hydroxybutanoyl-CoA. (S)-3-Hydroxybutanoyl-CoA <=> Crotonoyl-CoA + H2O (R03026, EC 4.2.1.17). Catalysed by enoyl-CoA hydratase: V3C34_17105.
* Crotonoyl-CoA => Butanoyl-CoA. Butanoyl-CoA + NADP+ <=> Crotonoyl-CoA + NADPH + H+ (R09738, EC 1.3.1.86). Catalysed by crotonyl-CoA reductase: ccrA (V3C34_07325).
* Succinyl-CoA <=> Succinate. Succinyl-CoA + Acetate <=> Acetyl-CoA + Succinate (R10343, EC 2.8.3.18). Catalysed by succinyl-CoA:acetate CoA-transferase: V3C34_09245.
